One subsystem of Path2Models BMID000000140914, a genome-scale metabolic model of Xanthomonas albilineans (strain GPE PC73 / CFBP 7063): 28 reactions and 35 genes.
The model assigns no subsystems; reactions are grouped by the KEGG pathway of their KEGG reaction, so a group may be only a fragment of its pathway. Arrows are two-way because the pipeline did not curate directions.

- H(+) + CMP + 3-sn-phosphatidyl-L-serine ⇌ a CDP-diacylglycerol + L-serine in the intracellular. CDP-diacylglycerol:L-serine 3-phosphatidyltransferase (EC 2.7.8.8), encoded by XALc_1640 or XALc_2678 or MetaCyc_GJN1_1637_MONOMER or MetaCyc_GJN1_2670_MONOMER.
- H(+) + diphosphate(3-) + a CDP-diacylglycerol ⇌ H(+) + a 1,2-diacylglycerol-3-phosphate + CTP(3-) in the intracellular. CTP:phosphatidate cytidyltransferase (EC 2.7.7.41), encoded by XALc_2031 or MetaCyc_GJN1_2024_MONOMER.
- a 1,2-diacylglycerol-3-phosphate + CoA ⇌ 1-acyl-sn-glycerol 3-phosphate + acyl-CoA in the intracellular. acyl-CoA:1-acyl-sn-glycerol-3-phosphate 2-O-acyltransferase (EC 2.3.1.51), encoded by XALc_0131 or XALc_0436 or XALc_3098.
- CoA + 1-acyl-sn-glycerol 3-phosphate ⇌ acyl-CoA + sn-glycerol 3-phosphate(2-) in the intracellular. acyl-CoA:sn-glycerol-3-phosphate 1-O-acyltransferase (EC 2.3.1.15), encoded by XALc_0042 or MetaCyc_GJN1_42_MONOMER.
- H2O + sn-glycerol 3-phosphate(2-) ⇌ H(+) + 1,2-diacyl-sn-glycerol + sn-glycerol 3-phosphate(2-) in the intracellular. Phosphatidylglycerol cholinephosphohydrolase (EC 3.1.4.3), encoded by XALc_0658 or XALc_2438.
- H(+) + a 1,2-diacylglycerol-3-phosphate + ADP ⇌ ATP + 1,2-diacyl-sn-glycerol in the intracellular. ATP:1,2-diacylglycerol 3-phosphotransferase (EC 2.7.1.107), encoded by XALc_2771 or MetaCyc_GJN1_2763_MONOMER.
- H(+) + choline phosphate + 1,2-diacyl-sn-glycerol ⇌ a 1,2-diacyl-sn-glycero-3-phosphocholine + H2O in the intracellular. Phosphatidylcholine cholinephosphohydrolase (EC 3.1.4.3), encoded by XALc_0658 or XALc_2438 or MetaCyc_GJN1_2429_MONOMER or MetaCyc_GJN1_657_MONOMER.
- H(+) + 2-acylglycerophosphocholine + fatty acid anion ⇌ H(+) + a 1,2-diacyl-sn-glycero-3-phosphocholine + H2O in the intracellular. Phosphatidylcholine 1-acylhydrolase (EC 3.1.1.32), encoded by XALc_1129 or MetaCyc_GJN1_1129_MONOMER.
- H(+) + fatty acid anion + 1-acylglycerophosphocholine ⇌ H(+) + a 1,2-diacyl-sn-glycero-3-phosphocholine + H2O in the intracellular. Phosphatidylcholine 2-acylhydrolase (EC 3.1.1.4), encoded by XALc_1129.
- H(+) + a 1,2-diacylglycerol-3-phosphate + choline ⇌ a 1,2-diacyl-sn-glycero-3-phosphocholine + H2O in the intracellular. Phosphatidylcholine phosphatidohydrolase (EC 3.1.4.4), no gene assigned.
- H2O + sn-glycero-3-phosphoethanolamine zwitterion ⇌ phosphoethanolamine + 1,2-diacyl-sn-glycerol in the intracellular. Phosphatidylethanolamine ethanolaminephosphohydrolase (EC 3.1.4.3), encoded by XALc_0658 or XALc_2438.
- 1,2-diacyl-sn-glycerol + phosphate ⇌ a 1,2-diacylglycerol-3-phosphate + H2O in the intracellular. 1,2-diacyl-sn-glycerol 3-phosphate phosphohydrolase (EC 3.1.3.4, 3.1.3.81), encoded by XALc_2771.
- H2O + a CDP-diacylglycerol ⇌ 2 H(+) + a 1,2-diacylglycerol-3-phosphate + CMP in the intracellular. CDP-diacylglycerol phosphatidylhydrolase (EC 3.6.1.26), encoded by XALc_1306 or MetaCyc_GJN1_1305_MONOMER.
- H(+) + a 1,2-diacylglycerol-3-phosphate + CDP ⇌ 1,2-diacyl-sn-glycerol + CTP(3-) in the intracellular. CTP:1,2-diacyl-sn-glycerol 3-phosphotransferase (EC 2.7.1.174), encoded by XALc_2771.
- H2O + sn-glycero-3-phosphoethanolamine zwitterion ⇌ H(+) + ethanolamine + sn-glycerol 3-phosphate(2-) in the intracellular. sn-Glycero-3-phosphoethanolamine glycerophosphohydrolase (EC 3.1.4.2, 3.1.4.46), encoded by XALc_0326 or XALc_0552 or XALc_0647.
- ethanolamine + 3-sn-phosphatidyl-L-serine ⇌ sn-glycero-3-phosphoethanolamine zwitterion + L-serine in the intracellular. L-1-phosphatidylethanolamine:L-serine phosphatidyltransferase (EC 2.7.8.29), encoded by XALc_0976.
- H2O + sn-glycero-3-phosphoethanolamine zwitterion ⇌ H(+) + fatty acid anion + 1-acyl-sn-glycero-3-phosphoethanolamine in the intracellular. Phosphatidylethanolamine 2-acylhydrolase (EC 3.1.1.4), encoded by XALc_1129.
- H2O + 3-sn-phosphatidyl-L-serine ⇌ 2-acyl-sn-glycero-3-phosphoserine + fatty acid anion in the intracellular. Phosphatidylserine 1-acylhydrolase (EC 3.1.1.32), encoded by XALc_1129.
- H2O + sn-glycero-3-phosphoethanolamine zwitterion ⇌ H(+) + fatty acid anion + 2-acyl-sn-glycero-3-phosphoethanolamine in the intracellular. Phosphatidylethanolamine 1-acylhydrolase (EC 3.1.1.32), encoded by XALc_1129 or MetaCyc_GJN1_1129_MONOMER.
- H(+) + 3-sn-phosphatidyl-L-serine ⇌ CO(2) + sn-glycero-3-phosphoethanolamine zwitterion in the intracellular. Phsophatidyl-L-serine carboxy-lyase (EC 4.1.1.65), encoded by XALc_0976 or MetaCyc_GJN1_975_MONOMER.
- H(+) + NADH(2-) + glycerone phosphate ⇌ sn-glycerol 3-phosphate(2-) + NAD(+) in the intracellular. sn-Glycerol-3-phosphate:NAD+ 2-oxidoreductase (EC 1.1.1.261, 1.1.1.8, 1.1.1.94), encoded by XALc_3078.
- H(+) + NADPH + glycerone phosphate ⇌ NADP(+) + sn-glycerol 3-phosphate(2-) in the intracellular. sn-Glycerol-3-phosphate:NADP+ 2-oxidoreductase (EC 1.1.1.261, 1.1.1.94), encoded by XALc_3078 or MetaCyc_GJN1_3070_MONOMER.
- H(+) + sn-glycerol 3-phosphate(2-) + FAD ⇌ H(+) + FADH2 + glycerone phosphate in the intracellular. sn-Glycerol-3-phosphate:(acceptor) 2-oxidoreductase (EC 1.1.5.3, 1.1.99.5), encoded by XALc_0441.
- H2O + L-alpha-glycerophosphocholine ⇌ H(+) + sn-glycerol 3-phosphate(2-) + choline in the intracellular. sn-Glycero-3-phosphocholine glycerophosphohydrolase (EC 3.1.4.2, 3.1.4.46), encoded by XALc_0326 or XALc_0552 or XALc_0647.
- H(+) + CMP + 3-(3-sn-phosphatidyl)-sn-glycerol 1-phosphate ⇌ a CDP-diacylglycerol + sn-glycerol 3-phosphate(2-) in the intracellular. CDP-diacylglycerol:sn-glycerol-3-phosphate 3-phosphatidyltransferase (EC 2.7.8.5), encoded by XALc_1809 or MetaCyc_GJN1_1804_MONOMER.
- H(+) + CMP + a cardiolipin ⇌ a CDP-diacylglycerol + sn-glycerol 3-phosphate(2-) in the intracellular. CDP-diacylglycerol:phosphatidylglycerol 3-phosphatidyltransferase (EC 2.7.8.-, 2.7.8.5), encoded by XALc_0015 or XALc_0111 or MetaCyc_GJN1_15_MONOMER or MetaCyc_GJN1_111_MONOMER.
- alditol + a cardiolipin ⇌ 2 sn-glycerol 3-phosphate(2-) in the intracellular. R07390 (EC 2.7.8.-), encoded by XALc_0015 or XALc_0111 or MetaCyc_GJN1_15_MONOMER or MetaCyc_GJN1_111_MONOMER.
- H2O + 3-(3-sn-phosphatidyl)-sn-glycerol 1-phosphate ⇌ sn-glycerol 3-phosphate(2-) + phosphate in the intracellular. Phosphatidylglycerophosphate phosphohydrolase (EC 3.1.3.27), no gene assigned.

Genes: XALc_1640, XALc_2678, MetaCyc_GJN1_1637_MONOMER, MetaCyc_GJN1_2670_MONOMER, XALc_0131, XALc_0436, XALc_3098, XALc_0042, MetaCyc_GJN1_42_MONOMER, XALc_2771, MetaCyc_GJN1_2763_MONOMER, XALc_0658, XALc_2438, MetaCyc_GJN1_2429_MONOMER, MetaCyc_GJN1_657_MONOMER, XALc_1129, MetaCyc_GJN1_1129_MONOMER, XALc_0326, XALc_0552, XALc_0647, XALc_3078, MetaCyc_GJN1_3070_MONOMER, XALc_0441, XALc_2031, MetaCyc_GJN1_2024_MONOMER, XALc_0976, MetaCyc_GJN1_975_MONOMER, XALc_1306, MetaCyc_GJN1_1305_MONOMER, XALc_1809, MetaCyc_GJN1_1804_MONOMER, XALc_0015, XALc_0111, MetaCyc_GJN1_15_MONOMER, MetaCyc_GJN1_111_MONOMER

Subsystem: Glycerophospholipid metabolism